RNA processing > RNA modification > mRNA methylation > adenosine N6-methylation > adenosine N6-methyltransferase complex
Vaccinium macrocarpon, MapMan bin assignment (PLAZA 5.0)

Identifier: 16.5.8.1.1
Parent bin: RNA processing > RNA modification > mRNA methylation > adenosine N6-methylation
Child terms with annotated genes: RNA processing > RNA modification > mRNA methylation > adenosine N6-methylation > adenosine N6-methyltransferase complex > component MTA (1); RNA processing > RNA modification > mRNA methylation > adenosine N6-methylation > adenosine N6-methyltransferase complex > component MTB (2); RNA processing > RNA modification > mRNA methylation > adenosine N6-methylation > adenosine N6-methyltransferase complex > regulatory component FIP37 (2); RNA processing > RNA modification > mRNA methylation > adenosine N6-methylation > adenosine N6-methyltransferase complex > regulatory component VIR (1)

RNA processing > RNA modification > mRNA methylation > adenosine N6-methylation > adenosine N6-methyltransferase complex > component MTA (1):
- vmacro11512

RNA processing > RNA modification > mRNA methylation > adenosine N6-methylation > adenosine N6-methyltransferase complex > component MTB (2):
vmacro04863, vmacro22314

RNA processing > RNA modification > mRNA methylation > adenosine N6-methylation > adenosine N6-methyltransferase complex > regulatory component FIP37 (2):
vmacro19323, vmacro19322

RNA processing > RNA modification > mRNA methylation > adenosine N6-methylation > adenosine N6-methyltransferase complex > regulatory component VIR (1):
vmacro07479
